Organism: Acidisarcina polymorpha SBC82, genome GCF_003330725.1 (Acidobacteriota); 33 of 33 orthologous groups of one pathway present.

- RplA, Ribosomal protein L1 (COG0081): ACPOL_RS17430 (WP_114208184.1, 236 aa)
- RplB, Ribosomal protein L2 (COG0090): ACPOL_RS22335 (WP_114209009.1, 274 aa)
- RplC, Ribosomal protein L3 (COG0087): ACPOL_RS22320 (WP_114209007.1, 264 aa)
- RplD, Ribosomal protein L4 (COG0088): ACPOL_RS22325 (WP_114210981.1, 228 aa)
- RplE, Ribosomal protein L5 (COG0094): ACPOL_RS22380 (WP_114210982.1, 182 aa)
- RplF, Ribosomal protein L6P/L9E (COG0097): ACPOL_RS22395 (WP_114209020.1, 179 aa)
- RplI, Ribosomal protein L9 (COG0359): ACPOL_RS07690 (WP_114206539.1, 149 aa)
- RplJ, Ribosomal protein L10 (COG0244): ACPOL_RS17435 (WP_114208185.1, 277 aa)
- RplK, Ribosomal protein L11 (COG0080): ACPOL_RS06760 (WP_114206379.1, 144 aa)
- RplL, Ribosomal protein L7/L12 (COG0222): ACPOL_RS17440 (WP_114208186.1, 125 aa)
- RplM, Ribosomal protein L13 (COG0102): ACPOL_RS17630 (WP_114208222.1, 144 aa)
- RplN, Ribosomal protein L14 (COG0093): ACPOL_RS22370 (WP_114209016.1, 123 aa)
- RplO, Ribosomal protein L15 (COG0200): ACPOL_RS22415 (WP_114209024.1, 155 aa)
- RplP, Ribosomal protein L16/L10AE (COG0197): ACPOL_RS22355 (WP_114209013.1, 144 aa)
- RplQ, Ribosomal protein L17 (COG0203): ACPOL_RS22470 (WP_114209034.1, 155 aa)
- RplR, Ribosomal protein L18 (COG0256): ACPOL_RS22400 (WP_114209021.1, 118 aa)
- RplS, Ribosomal protein L19 (COG0335): ACPOL_RS23005 (WP_201759329.1, 115 aa)
- RplT, Ribosomal protein L20 (COG0292): ACPOL_RS06015 (WP_114206258.1, 126 aa)
- RplU, Ribosomal protein L21 (COG0261): ACPOL_RS17310 (WP_114208164.1, 109 aa)
- RplV, Ribosomal protein L22 (COG0091): ACPOL_RS22345 (WP_114209011.1, 169 aa)
- RplW, Ribosomal protein L23 (COG0089): ACPOL_RS22330 (WP_114209008.1, 97 aa)
- RplX, Ribosomal protein L24 (COG0198): ACPOL_RS22375 (WP_150133192.1, 108 aa)
- RplY, Ribosomal protein L25 (general stress protein Ctc) (COG1825): ACPOL_RS07710 (WP_114206541.1, 234 aa)
- RpmA, Ribosomal protein L27 (COG0211): ACPOL_RS17305 (WP_114208163.1, 96 aa)
- RpmB, Ribosomal protein L28 (COG0227): ACPOL_RS17315 (WP_114208165.1, 62 aa)
- RpmC, Ribosomal protein L29 (COG0255): ACPOL_RS22360 (WP_114209014.1, 88 aa)
- RpmD, Ribosomal protein L30/L7E (COG1841): ACPOL_RS22410 (WP_114209023.1, 64 aa)
- RpmE, Ribosomal protein L31 (COG0254): ACPOL_RS30425 (WP_114211154.1, 77 aa)
- RpmF, Ribosomal protein L32 (COG0333): ACPOL_RS09045 (WP_114206759.1, 61 aa)
- RpmG, Ribosomal protein L33 (COG0267): ACPOL_RS06740 (WP_050060842.1, 49 aa)
- RpmH, Ribosomal protein L34 (COG0230): ACPOL_RS09470 (WP_114206846.1, 51 aa)
- RpmI, Ribosomal protein L35 (COG0291): ACPOL_RS06010 (WP_114206257.1, 65 aa)
- RpmJ, Ribosomal protein L36 (COG0257): ACPOL_RS22440 (WP_013581269.1, 37 aa)

Pathway or system: Ribosome 50S subunit.
